Cell cycle organisation > mitosis and meiosis > chromosome segregation > centromere assembly and maintenance > chromosome passenger complex (CPC)
Malus domestica, MapMan bin assignment (PLAZA 5.0)

Identifier: 13.3.2.2.1
Parent bin: Cell cycle organisation > mitosis and meiosis > chromosome segregation > centromere assembly and maintenance
Child terms with annotated genes: Cell cycle organisation > mitosis and meiosis > chromosome segregation > centromere assembly and maintenance > chromosome passenger complex (CPC) > kinase component beta-AURORA (1); Cell cycle organisation > mitosis and meiosis > chromosome segregation > centromere assembly and maintenance > chromosome passenger complex (CPC) > component INCENP/WYRD (6); Cell cycle organisation > mitosis and meiosis > chromosome segregation > centromere assembly and maintenance > chromosome passenger complex (CPC) > component BORR (2)

Cell cycle organisation > mitosis and meiosis > chromosome segregation > centromere assembly and maintenance > chromosome passenger complex (CPC) > kinase component beta-AURORA (1):
MD02G1200900

Cell cycle organisation > mitosis and meiosis > chromosome segregation > centromere assembly and maintenance > chromosome passenger complex (CPC) > component INCENP/WYRD (6):
MD03G1025800, MD03G1024600, MD11G1030200, MD00G1168400, MD00G1168200, MD11G1029700

Cell cycle organisation > mitosis and meiosis > chromosome segregation > centromere assembly and maintenance > chromosome passenger complex (CPC) > component BORR (2):
MD01G1016500, MD15G1334800
